Nucleotides in Nitrospiraceae bacterium
Subsystem of Nitrospiraceae bacterium isolate NOB01 (Dengtongchu/Genome-metabolic-model), a genome-scale metabolic model of Nitrospiraceae bacterium. It holds 4 reactions and 4 genes.
The model file names no subsystems; reactions are grouped by the subsystem or pathway that their identifiers have in BiGG, VMH, KEGG or MetaCyc, so a group may be only a fragment of its pathway.

1. Adenylate kinase (d form) (ADKd)
   DAMP + DATP ⇌ 2 DADP  (cytosol)
   Genes: MEX5212627_1

2. ADPglucose diphosphatase (ADPGLC), EC 3.6.1.13, 3.6.1.21, 3.6.1.9
   ADPglucose + H2O → AMP + D-Glucose 1-phosphate + 2 H+  (cytosol)

3. Nucleoside-diphosphate kinase (ATP dIDP) (NDPK10), EC 2.7.4.6
   ATP + DIDP; 2'-deoxyinosine-5'-diphosphate(3-) ⇌ ADP + DITP(4-)  (cytosol)
   Genes: MEX5213626_1

4. Sulfate adenylyltransferase (SADT), EC 2.7.7.4
   ATP + H+ + Sulfate → Adenosine 5'-phosphosulfate + Diphosphate  (cytosol)
   Genes: MEX5212871_1 or MEX5212872_1 or (MEX5212871_1 and MEX5212872_1)